# Porphyrin metabolism - Chryseobacterium salivictor
KEGG pathway csal00860
Organism: Chryseobacterium salivictor (Prokaryotes > Bacteria > Bacteroidota > Chryseobacterium)
Derived from the reference map by orthology, which does not show that the pathway is active here.
Only part of this genome's gene assignments is listed here.
Class: Metabolism > Metabolism of cofactors and vitamins

Heme biosynthesis, plants and bacteria, glutamate => heme (module M00121, partly present):
1. L-Glutamate => L-Glutamyl-tRNA(Glu). tRNA(Glu) + L-Glutamate + ATP <=> L-Glutamyl-tRNA(Glu) + Diphosphate + AMP (R05578, EC 6.1.1.17, 6.1.1.24). Catalysed by glutamyl-tRNA synthetase: gltX (NBC122_01360).
2. L-Glutamyl-tRNA(Glu) => (S)-4-Amino-5-oxopentanoate. L-Glutamyl-tRNA(Glu) + NADPH + H+ <=> (S)-4-Amino-5-oxopentanoate + tRNA(Glu) + NADP+ (R04109, EC 1.2.1.70). Catalysed by glutamyl-tRNA reductase: hemA (NBC122_00840).
3. (S)-4-Amino-5-oxopentanoate => 5-Aminolevulinate. 5-Aminolevulinate <=> (S)-4-Amino-5-oxopentanoate (R02272, EC 5.4.3.8). Catalysed by glutamate-1-semialdehyde 2,1-aminomutase: hemL (NBC122_01426).
4. 5-Aminolevulinate => Porphobilinogen. 2 5-Aminolevulinate <=> Porphobilinogen + 2 H2O (R00036, EC 4.2.1.24). Catalysed by porphobilinogen synthase: hemB (NBC122_00273).
5. Porphobilinogen => Hydroxymethylbilane. 4 Porphobilinogen + H2O <=> Hydroxymethylbilane + 4 Ammonia (R00084, EC 2.5.1.61). Catalysed by hydroxymethylbilane synthase: hemC (NBC122_00841).
6. Hydroxymethylbilane => Uroporphyrinogen III. Hydroxymethylbilane <=> Uroporphyrinogen III + H2O (R03165, EC 4.2.1.75). Catalysed by uroporphyrinogen-III synthase: NBC122_00794, NBC122_00842.
7. Uroporphyrinogen III => Coproporphyrinogen III. Uroporphyrinogen III <=> Coproporphyrinogen III + 4 CO2 (R03197, EC 4.1.1.37). Catalysed by uroporphyrinogen decarboxylase: hemE (NBC122_00843).
8. Coproporphyrinogen III => Protoporphyrinogen IX. Coproporphyrinogen III + 2 S-Adenosyl-L-methionine <=> Protoporphyrinogen IX + 2 CO2 + 2 L-Methionine + 2 5'-Deoxyadenosine (R06895, EC 1.3.98.3). Catalysed by oxygen-independent coproporphyrinogen III oxidase: hemN_1 (NBC122_00160).
9. Protoporphyrinogen IX => Protoporphyrin. Reaction R03222 or R09489 or R12605.
10. Protoporphyrin => Heme. Protoporphyrin + Fe2+ <=> Heme + 2 H+ (R00310, EC 4.98.1.1). Catalysed by protoporphyrin/coproporphyrin ferrochelatase: hemH (NBC122_01500).

Further reactions:
Cob(II)yrinate a,c diamide => Adenosyl cobyrinate a,c diamide. 2 ATP + 2 Cob(II)yrinate a,c diamide + [Reduced NADPH---hemoprotein reductase] <=> 2 Triphosphate + 2 Adenosyl cobyrinate a,c diamide + [Oxidized NADPH---hemoprotein reductase] (R12184, EC 2.5.1.17). Catalysed by cob(I)alamin adenosyltransferase: yvqK (NBC122_00505).
Coproporphyrin III => Fe-coproporphyrin III. Fe-coproporphyrin III + 2 H+ <=> Coproporphyrin III + Fe2+ (R11329, EC 4.99.1.9). Catalysed by protoporphyrin/coproporphyrin ferrochelatase: hemH.
Cob(I)yrinate a,c diamide => Adenosyl cobyrinate a,c diamide. Cob(I)yrinate a,c diamide + ATP <=> Adenosyl cobyrinate a,c diamide + Triphosphate (R05220, EC 2.5.1.17). Catalysed by cob(I)alamin adenosyltransferase: yvqK.
Uroporphyrinogen I => Coproporphyrinogen I. Uroporphyrinogen I <=> Coproporphyrinogen I + 4 CO2 (R04972, EC 4.1.1.37). Catalysed by uroporphyrinogen decarboxylase: hemE.
Protoporphyrin => Magnesium protoporphyrin. ATP + Protoporphyrin + Magnesium cation + H2O <=> ADP + Orthophosphate + Magnesium protoporphyrin + 2 H+ (R03877, EC 6.6.1.1). Catalysed by magnesium chelatase subunit I: NBC122_01690.
Cob(I)alamin => Cobamide coenzyme. ATP + Cob(I)alamin <=> Triphosphate + Cobamide coenzyme (R01492, EC 2.5.1.17). Catalysed by cob(I)alamin adenosyltransferase: yvqK.
Cobinamide => Adenosyl cobinamide. ATP + Cobinamide <=> Triphosphate + Adenosyl cobinamide (R07268, EC 2.5.1.17). Catalysed by cob(I)alamin adenosyltransferase: yvqK.
